Pathway: Thiamine metabolism - Glarea lozoyensis
KEGG pathway glz00730
Organism: Glarea lozoyensis (Eukaryotes > Fungi > Ascomycetes > Leotiomycetes)
Projected from a reference pathway through KEGG orthologs, so not all of it need apply to this organism.
Class: Metabolism > Metabolism of cofactors and vitamins

[Thiamine biosynthesis, pyridoxal-5P => TMP/thiamine/TPP (module M00898, complete in this genome)]
1) Glycine + NAD+ => ADP-5-ethyl-4-methylthiazole-2-carboxylate. NAD+ + Glycine + [Protein]-L-cysteine <=> ADP-5-ethyl-4-methylthiazole-2-carboxylate + Nicotinamide + [Protein]-dehydroalanine + 3 H2O (R10685, EC 2.4.2.60). Catalysed by cysteine-dependent adenosine diphosphate thiazole synthase: GLAREA_02091.
2) ADP-5-ethyl-4-methylthiazole-2-carboxylate => 2-(2-Carboxy-4-methylthiazol-5-yl)ethyl phosphate. Reaction R10711. No gene is listed for this step.
3) New starting compound: Pyridoxal phosphate => 4-Amino-2-methyl-5-(phosphooxymethyl)pyrimidine. Pyridoxal phosphate + L-Histidine <=> 4-Amino-2-methyl-5-(phosphooxymethyl)pyrimidine (R10686). Catalysed by pyrimidine precursor biosynthesis enzyme: GLAREA_01701.
4) 4-Amino-2-methyl-5-(phosphooxymethyl)pyrimidine => 4-Amino-5-hydroxymethyl-2-methylpyrimidine diphosphate. ATP + 4-Amino-2-methyl-5-(phosphooxymethyl)pyrimidine <=> ADP + 4-Amino-5-hydroxymethyl-2-methylpyrimidine diphosphate (R04509, EC 2.7.4.7). Catalysed by hydroxymethylpyrimidine/phosphomethylpyrimidine kinase / thiaminase: GLAREA_06915.
5) 4-Amino-5-hydroxymethyl-2-methylpyrimidine diphosphate + 2-(2-Carboxy-4-methylthiazol-5-yl)ethyl phosphate => Thiamin monophosphate. 4-Amino-5-hydroxymethyl-2-methylpyrimidine diphosphate + 2-(2-Carboxy-4-methylthiazol-5-yl)ethyl phosphate <=> Thiamin monophosphate + Diphosphate + CO2 (R10712, EC 2.5.1.3). Catalysed by thiamine-phosphate diphosphorylase / hydroxyethylthiazole kinase: GLAREA_11575.
6) Thiamin monophosphate => Thiamine. Thiamin monophosphate + H2O <=> Thiamine + Orthophosphate (R02135, EC 3.1.3.1, 3.1.3.2). Catalysed by alkaline phosphatase: GLAREA_01884, GLAREA_12541; acid phosphatase: GLAREA_13098; low molecular weight phosphotyrosine protein phosphatase: GLAREA_09717.
7) Thiamine => Thiamin diphosphate. ATP + Thiamine <=> AMP + Thiamin diphosphate (R00619, EC 2.7.6.2). Catalysed by thiamine pyrophosphokinase: GLAREA_08241.

[Further reactions]
  5-(2-Hydroxyethyl)-4-methylthiazole => 4-Methyl-5-(2-phosphooxyethyl)thiazole. ATP + 5-(2-Hydroxyethyl)-4-methylthiazole <=> ADP + 4-Methyl-5-(2-phosphooxyethyl)thiazole (R04448, EC 2.7.1.50). Catalysed by thiamine-phosphate diphosphorylase / hydroxyethylthiazole kinase: GLAREA_11575.
  4-Amino-5-hydroxymethyl-2-methylpyrimidine => 4-Amino-2-methyl-5-(phosphooxymethyl)pyrimidine. ATP + 4-Amino-5-hydroxymethyl-2-methylpyrimidine <=> ADP + 4-Amino-2-methyl-5-(phosphooxymethyl)pyrimidine (R03471, EC 2.7.1.49). Catalysed by hydroxymethylpyrimidine/phosphomethylpyrimidine kinase / thiaminase: GLAREA_06915.
  4-Amino-5-hydroxymethyl-2-methylpyrimidine diphosphate + 4-Methyl-5-(2-phosphooxyethyl)thiazole => Thiamin monophosphate. 4-Amino-5-hydroxymethyl-2-methylpyrimidine diphosphate + 4-Methyl-5-(2-phosphooxyethyl)thiazole <=> Diphosphate + Thiamin monophosphate (R03223, EC 2.5.1.3). Catalysed by thiamine-phosphate diphosphorylase / hydroxyethylthiazole kinase: GLAREA_11575.
  Thiamin diphosphate => Thiamin triphosphate. Thiamin diphosphate + ADP <=> Thiamin triphosphate + AMP (R11319, EC 2.7.4.3). Catalysed by adenylate kinase: GLAREA_05640.
  Thiamine => 4-Amino-5-hydroxymethyl-2-methylpyrimidine + 5-(2-Hydroxyethyl)-4-methylthiazole. Thiamine + H2O <=> 4-Amino-5-hydroxymethyl-2-methylpyrimidine + 5-(2-Hydroxyethyl)-4-methylthiazole + H+ (R02133, EC 3.5.99.2). Catalysed by hydroxymethylpyrimidine/phosphomethylpyrimidine kinase / thiaminase: GLAREA_06915.
  4-Amino-5-aminomethyl-2-methylpyrimidine => 4-Amino-5-hydroxymethyl-2-methylpyrimidine. 4-Amino-5-aminomethyl-2-methylpyrimidine + H2O <=> 4-Amino-5-hydroxymethyl-2-methylpyrimidine + Ammonia (R09993, EC 3.5.99.2). Catalysed by hydroxymethylpyrimidine/phosphomethylpyrimidine kinase / thiaminase: GLAREA_06915.
  [Enzyme]-cysteine + L-Cysteine => [Enzyme]-S-sulfanylcysteine. [Enzyme]-cysteine + L-Cysteine <=> [Enzyme]-S-sulfanylcysteine + L-Alanine (R07460, EC 2.8.1.7). Catalysed by cysteine desulfurase: GLAREA_10355.

[Modules complete in this genome]
  Thiamine biosynthesis, pyridoxal-5P => TMP/thiamine/TPP (M00898)
